Organism: Bifidobacterium biavatii DSM 23969. Proteins placed by automatic annotation (unreviewed entries).

Member: D-alanine--D-alanine ligase (EC 6.3.2.4). Genes: ddl (BBIA_1879, A0A086ZSE2)
  2 D-alanine + ATP = D-alanyl-D-alanine + ADP + phosphate + H(+) [RHEA:11224]
Member: UDP-N-acetylmuramate dehydrogenase (EC 1.3.1.98). Genes: murB (BBIA_2452, A0A086ZRG2)
  UDP-N-acetyl-alpha-D-muramate + NADP(+) = UDP-N-acetyl-3-O-(1-carboxyvinyl)-alpha-D-glucosamine + NADPH + H(+) [RHEA:12248]
Member: glutamate racemase (EC 5.1.1.3). Genes: murI (BBIA_1342, A0A087A4P5)
  L-glutamate = D-glutamate [RHEA:12813]
Member: UDP-N-acetylmuramoyl-L-alanine--D-glutamate ligase (EC 6.3.2.9). Genes: murD (BBIA_1249, A0A087A551)
  UDP-N-acetyl-alpha-D-muramoyl-L-alanine + D-glutamate + ATP = UDP-N-acetyl-alpha-D-muramoyl-L-alanyl-D-glutamate + ADP + phosphate + H(+) [RHEA:16429]
Member: UDP-N-acetylglucosamine 1-carboxyvinyltransferase (EC 2.5.1.7). Genes: murA (BBIA_1088, A0A087A2W1)
  phosphoenolpyruvate + UDP-N-acetyl-alpha-D-glucosamine = UDP-N-acetyl-3-O-(1-carboxyvinyl)-alpha-D-glucosamine + phosphate [RHEA:18681]
Member: UDP-N-acetylmuramate--L-alanine ligase (EC 6.3.2.8). Genes: murC (BBIA_1246, A0A087A548)
  UDP-N-acetyl-alpha-D-muramate + L-alanine + ATP = UDP-N-acetyl-alpha-D-muramoyl-L-alanine + ADP + phosphate + H(+) [RHEA:23372]
Member: UDP-N-acetylmuramoyl-tripeptide--D-alanyl-D-alanine ligase (EC 6.3.2.10). Genes: murF (BBIA_1251, A0A087A553)
  D-alanyl-D-alanine + UDP-N-acetyl-alpha-D-muramoyl-L-alanyl-gamma-D-glutamyl-meso-2,6-diaminopimelate + ATP = UDP-N-acetyl-alpha-D-muramoyl-L-alanyl-gamma-D-glutamyl-meso-2,6-diaminopimeloyl-D-alanyl-D-alanine + ADP + phosphate + H(+) [RHEA:28374]
Member: phospho-N-acetylmuramoyl-pentapeptide-transferase (EC 2.7.8.13). Genes: mraY (BBIA_1250, A0A087A552)
  UDP-N-acetyl-alpha-D-muramoyl-L-alanyl-gamma-D-glutamyl-meso-2,6-diaminopimeloyl-D-alanyl-D-alanine + di-trans,octa-cis-undecaprenyl phosphate = di-trans,octa-cis-undecaprenyl diphospho-N-acetyl-alpha-D-muramoyl-L-alanyl-D-glutamyl-meso-2,6-diaminopimeloyl-D-alanyl-D-alanine + UMP [RHEA:28386]
Member: undecaprenyldiphospho-muramoylpentapeptide beta-N-acetylglucosaminyltransferase (EC 2.4.1.227). Genes: murG (BBIA_1247, A0A087A549)
  di-trans,octa-cis-undecaprenyl diphospho-N-acetyl-alpha-D-muramoyl-L-alanyl-D-glutamyl-meso-2,6-diaminopimeloyl-D-alanyl-D-alanine + UDP-N-acetyl-alpha-D-glucosamine = di-trans,octa-cis-undecaprenyl diphospho-[N-acetyl-alpha-D-glucosaminyl-(1->4)]-N-acetyl-alpha-D-muramoyl-L-alanyl-D-glutamyl-meso-2,6-diaminopimeloyl-D-alanyl-D-alanine + UDP + H(+) [RHEA:31227]
Member: lipid II isoglutaminyl synthase (glutamine-hydrolyzing) (EC 6.3.5.13); glutaminase (EC 3.5.1.2). Genes: gatD (BBIA_1095, A0A086ZLR9)
  beta-D-GlcNAc-(1->4)-Mur2Ac(oyl-L-Ala-gamma-D-Glu-L-Lys-D-Ala-D-Ala)-di-trans,octa-cis-undecaprenyl diphosphate + L-glutamine + ATP + H2O = beta-D-GlcNAc-(1->4)-Mur2Ac(oyl-L-Ala-D-isoglutaminyl-L-Lys-D-Ala-D-Ala)-di-trans,octa-cis-undecaprenyl diphosphate + L-glutamate + ADP + phosphate + H(+) [RHEA:57928]
  L-glutamine + H2O = L-glutamate + NH4(+) [RHEA:15889]
Other members. Genes: BBIA_0068 (A0A086ZN36), BBIA_1760 (A0A086ZVI7)

Pathway: peptidoglycan biosynthesis (cell wall biogenesis) in Bifidobacterium biavatii DSM 23969.
